MapMan bin: Cell wall organisation > hemicellulose > xyloglucan > modification and degradation > xyloglucan endotransglucosylase/hydrolase
Species: Solanum lycopersicum
Database: MapMan bin assignment (PLAZA 5.0)
Identifier: 21.2.1.2.6
Parent bin: Cell wall organisation > hemicellulose > xyloglucan > modification and degradation

Genes assigned to this bin (1):
- LOC101259187 (probable xyloglucan endotransglucosylase/hydrolase protein 32)
